Cell cycle organisation > mitosis and meiosis > metaphase to anaphase transition > Anaphase-Promoting Complex/Cyclosome (APC/C)-dependent ubiquitination > APC/C E3 ubiquitin protein ligase complex > catalytic core subcomplex > component APC10
Schrenkiella parvula, MapMan bin assignment (PLAZA 5.0)

Identifier: 13.3.3.1.1.3.2
Parent bin: Cell cycle organisation > mitosis and meiosis > metaphase to anaphase transition > Anaphase-Promoting Complex/Cyclosome (APC/C)-dependent ubiquitination > APC/C E3 ubiquitin protein ligase complex > catalytic core subcomplex

Genes assigned to this bin (1):
- Sp3g31700
